Organism: Chelatococcus CO-6, genome GCF_001271345.1 (Alphaproteobacteria); 10 of 14 orthologous groups of one pathway present.

- GlnS, Glutamyl-tRNA synthetase (COG0008; EC 6.1.1.17): AL346_RS12165 (WP_040404395.1, 303 aa), AL346_RS14465 (WP_197286628.1, 447 aa), AL346_RS17785 (WP_019403652.1, 473 aa)
  tRNA(Glu) + L-glutamate + ATP = L-glutamyl-tRNA(Glu) + AMP + diphosphate
- HemB, Delta-aminolevulinic acid dehydratase (porphobilinogen synthase) (COG0113; EC 4.2.1.24): AL346_RS16560 (WP_026014969.1, 353 aa)
  2 5-aminolevulinate = porphobilinogen + 2 H2O + H(+)
- HemC, Porphobilinogen deaminase (COG0181; EC 2.5.1.61): AL346_RS08975 (WP_019404925.1, 309 aa)
  4 porphobilinogen + H2O = hydroxymethylbilane + 4 NH4(+)
- HemD, Uroporphyrinogen-III synthase (COG1587; EC 4.2.1.75): AL346_RS08980 (WP_019404924.1, 239 aa)
  hydroxymethylbilane = uroporphyrinogen III + H2O
- HemE, Uroporphyrinogen-III decarboxylase (COG0407; EC 4.1.1.37): AL346_RS07640 (WP_026015218.1, 346 aa)
  uroporphyrinogen III + 4 H(+) = coproporphyrinogen III + 4 CO2
- HemF, Coproporphyrinogen III oxidase, oxygen-dependent (COG0408; EC 1.3.3.3): AL346_RS02595 (WP_019400328.1, 303 aa)
  coproporphyrinogen III + O2 + 2 H(+) = protoporphyrinogen IX + 2 CO2 + 2 H2O
- HemN, Coproporphyrinogen III oxidase, SAM-dependent (COG0635; EC 1.3.98.3): AL346_RS06715 (WP_019403840.1, 386 aa)
  coproporphyrinogen III + 2 S-adenosyl-L-methionine = protoporphyrinogen IX + 2 5'-deoxyadenosine + 2 L-methionine + 2 CO2
- HemJ, Protoporphyrinogen oxidase HemJ (COG1981; EC 1.3.99.-): AL346_RS04755 (WP_019401802.1, 170 aa), AL346_RS07635 (WP_019402630.1, 142 aa)
- HemH, Protoheme ferro-lyase (ferrochelatase) (COG0276; EC 4.99.1.1): AL346_RS03410 (WP_019404297.1, 359 aa)
- CysG2, Siroheme synthase (precorrin-2 oxidase/ferrochelatase domain) (COG1648; EC 1.3.1.76): AL346_RS05645 (WP_019400220.1, 476 aa), AL346_RS14635 (WP_019400986.1, 536 aa)
  precorrin-2 + NAD(+) = sirohydrochlorin + NADH + 2 H(+)
Not found in this genome: HemA (COG0373), HemL (COG0001), FldA (COG0716), HemY (COG1232)

Pathway or system: Heme biosynthesis.
